# Nucleotide metabolism > pyrimidines > salvage pathway > uracil phosphoribosyltransferase (UPP)

Organism: Helianthus annuus
Source: MapMan bin assignment (PLAZA 5.0)

Genes assigned to this bin (2):
- HanXRQChr04g0124581
- HanXRQChr06g0177411

Identifier: 6.2.2.2
Parent bin: Nucleotide metabolism > pyrimidines > salvage pathway
